Organism: Fistulina hepatica ATCC 64428. Proteins placed by automatic annotation (unreviewed entries).

Other members. Genes: FISHEDRAFT_40751 (A0A0D7AH96)

Pathway: purine nucleoside salvage (purine metabolism) in Fistulina hepatica ATCC 64428.
